MapMan bin: External stimuli response > light > red/far red light > transcriptional regulator (PIF)
Species: Chara braunii
Database: MapMan bin assignment (PLAZA 5.0)
Identifier: 26.1.1.7
Parent bin: External stimuli response > light > red/far red light

Genes assigned to this bin (1):
- bHLH004
